Biotin biosynthesis in Roseateles toxinivorans

Class: Cofactor biosynthesis. Proteins placed by automatic annotation (unreviewed entries).

Sub-pathway: 7,8-diaminononanoate from 8-amino-7-oxononanoate (SAM route)
Step 1 of 1: adenosylmethionine--8-amino-7-oxononanoate transaminase (EC 2.6.1.62). Genes: bioA (DES47_12011, A0A4R6QAW1)
  (8S)-8-amino-7-oxononanoate + S-adenosyl-L-methionine = S-adenosyl-4-methylsulfanyl-2-oxobutanoate + (7R,8S)-7,8-diammoniononanoate [RHEA:16861]

Sub-pathway: biotin from 7,8-diaminononanoate
Step 1 of 2: dethiobiotin synthase (EC 6.3.3.3). Genes: bioD (DES47_1209, A0A4R6Q9E4)
  (7R,8S)-7,8-diammoniononanoate + CO2 + ATP = (4R,5S)-dethiobiotin + ADP + phosphate + 3 H(+) [RHEA:15805]
Step 2 of 2: biotin synthase (EC 2.8.1.6). Genes: bioB (DES47_1208, A0A4R6Q9Q9)
  (4R,5S)-dethiobiotin + (sulfur carrier)-SH + 2 reduced [2Fe-2S]-[ferredoxin] + 2 S-adenosyl-L-methionine = (sulfur carrier)-H + biotin + 2 5'-deoxyadenosine + 2 L-methionine + 2 oxidized [2Fe-2S]-[ferredoxin] [RHEA:22060]

Not placed at a step:
Member: 8-amino-7-oxononanoate synthase (EC 2.3.1.47). Genes: bioF (DES47_12010, A0A4V3CS21)
  6-carboxyhexanoyl-[ACP] + L-alanine + H(+) = (8S)-8-amino-7-oxononanoate + holo-[ACP] + CO2 [RHEA:42288]
